# Methane metabolism - Dyadobacter fanqingshengii
KEGG pathway dfq00680
Organism: Dyadobacter fanqingshengii (Prokaryotes > Bacteria > Bacteroidota > Dyadobacter)
Derived from the reference map by orthology, which does not show that the pathway is active here.
Class: Metabolism > Energy metabolism

Formaldehyde assimilation, serine pathway (module M00346, partly present):
1) Glycine => L-Serine. 5,10-Methylenetetrahydrofolate + Glycine + H2O <=> Tetrahydrofolate + L-Serine (R00945, EC 2.1.2.1). Catalysed by glycine hydroxymethyltransferase: NFI81_19590.
2) L-Serine => Hydroxypyruvate. Reaction R00588. No gene is listed for this step.
3) Hydroxypyruvate => D-Glycerate. D-Glycerate + NAD+ <=> Hydroxypyruvate + NADH + H+ (R01388, EC 1.1.1.29). Catalysed by glycerate dehydrogenase: NFI81_17130.
4) D-Glycerate => 2-Phospho-D-glycerate. Reaction R08572. No gene is listed for this step.
5) 2-Phospho-D-glycerate <=> Phosphoenolpyruvate. 2-Phospho-D-glycerate <=> Phosphoenolpyruvate + H2O (R00658, EC 4.2.1.11). Catalysed by enolase 1/2/3: eno (NFI81_16450).
6) Phosphoenolpyruvate => Oxaloacetate. Orthophosphate + Oxaloacetate <=> H2O + Phosphoenolpyruvate + CO2 (R00345, EC 4.1.1.31). Catalysed by phosphoenolpyruvate carboxylase: NFI81_19005.
7) Oxaloacetate => (S)-Malate. (S)-Malate + NAD+ <=> Oxaloacetate + NADH + H+ (R00342, EC 1.1.1.37). Catalysed by malate dehydrogenase: mdh (NFI81_16015).
8) (S)-Malate => L-Malyl-CoA. Reaction R01256. No gene is listed for this step.
9) L-Malyl-CoA => Glyoxylate. Reaction R00473. No gene is listed for this step.
10) Glyoxylate => Glycine. Reaction R00588. No gene is listed for this step.

Coenzyme M biosynthesis (module M00358, partly present):
1) Phosphoenolpyruvate => (2R)-O-Phospho-3-sulfolactate. (2R)-O-Phospho-3-sulfolactate <=> Sulfite + Phosphoenolpyruvate (R07476, EC 4.4.1.19). Catalysed by phosphosulfolactate synthase: NFI81_16085.
2) (2R)-O-Phospho-3-sulfolactate => (2R)-3-Sulfolactate. (2R)-O-Phospho-3-sulfolactate + H2O <=> (2R)-3-Sulfolactate + Orthophosphate (R05789, EC 3.1.3.71). Catalysed by 2-phosphosulfolactate phosphatase: NFI81_15600.
3) (2R)-3-Sulfolactate => 3-Sulfopyruvate. (2R)-3-Sulfolactate + NAD+ <=> 3-Sulfopyruvate + NADH + H+ (R07136, EC 1.1.1.337, 1.1.1.37). Catalysed by malate dehydrogenase: mdh; L-2-hydroxycarboxylate dehydrogenase (NAD+): NFI81_13340.
4) 3-Sulfopyruvate => Sulfoacetaldehyde. Reaction R05774. No gene is listed for this step.
5) Sulfoacetaldehyde => Coenzyme M. Reaction R09153. No gene is listed for this step.

Serine biosynthesis, glycerate-3P => serine (module M00020, partly present):
1) 3-Phospho-D-glycerate => 3-Phosphonooxypyruvate. 3-Phospho-D-glycerate + NAD+ <=> 3-Phosphonooxypyruvate + NADH + H+ (R01513, EC 1.1.1.95). Catalysed by D-3-phosphoglycerate dehydrogenase / 2-oxoglutarate reductase: NFI81_07190, serA (NFI81_14915).
2) 3-Phosphonooxypyruvate => O-Phospho-L-serine. O-Phospho-L-serine + 2-Oxoglutarate <=> 3-Phosphonooxypyruvate + L-Glutamate (R04173, EC 2.6.1.52). Catalysed by phosphoserine aminotransferase: NFI81_14910.
3) O-Phospho-L-serine => L-Serine. Reaction R00582. No gene is listed for this step.

Formaldehyde assimilation, xylulose monophosphate pathway (module M00344, partly present):
1) Formaldehyde => Glycerone. Reaction R01440. No gene is listed for this step.
2) Glycerone => Glycerone phosphate. Reaction R01011. No gene is listed for this step.
3) Glycerone phosphate <=> D-Fructose 1,6-bisphosphate. D-Fructose 1,6-bisphosphate <=> Glycerone phosphate + D-Glyceraldehyde 3-phosphate (R01068, EC 4.1.2.13). Catalysed by fructose-bisphosphate aldolase, class II: fbaA (NFI81_25045), NFI81_10825.
4) D-Fructose 1,6-bisphosphate => D-Fructose 6-phosphate. D-Fructose 1,6-bisphosphate + H2O <=> D-Fructose 6-phosphate + Orthophosphate (R00762, EC 3.1.3.11). Catalysed by fructose-1,6-bisphosphatase I: fbp (NFI81_07965).

Further reactions:
Coenzyme M 7-mercaptoheptanoylthreonine-phosphate heterodisulfide => Coenzyme B + Coenzyme M. Coenzyme M 7-mercaptoheptanoylthreonine-phosphate heterodisulfide + Dihydromethanophenazine <=> Coenzyme B + Coenzyme M + Methanophenazine (R04540, EC 1.8.98.1). Catalysed by heterodisulfide reductase subunit D: NFI81_18395.
Acetate <=> Acetyl phosphate. ATP + Acetate <=> ADP + Acetyl phosphate (R00315, EC 2.7.2.1). Catalysed by acetate kinase: NFI81_25705.
Acetyl phosphate <=> Acetyl-CoA. Acetyl-CoA + Orthophosphate <=> CoA + Acetyl phosphate (R00230, EC 2.3.1.8). Catalysed by phosphate acetyltransferase: pta (NFI81_25700).
Acetate <=> Acetyl-CoA. ATP + Acetate + CoA <=> AMP + Diphosphate + Acetyl-CoA (R00235, EC 6.2.1.1). Catalysed by acetyl-CoA synthetase: acs (NFI81_13425).
D-Fructose 6-phosphate => D-Fructose 1,6-bisphosphate. ATP + D-Fructose 6-phosphate <=> ADP + D-Fructose 1,6-bisphosphate (R00756, EC 2.7.1.11). Catalysed by 6-phosphofructokinase 1: pfkA (NFI81_23025); 6-phosphofructokinase 2: NFI81_15490.
L-Serine => 5,10-Methylenetetrahydromethanopterin. L-Serine + 5,6,7,8-Tetrahydromethanopterin <=> 5,10-Methylenetetrahydromethanopterin + Glycine + H2O (R09099, EC 2.1.2.1). Catalysed by glycine hydroxymethyltransferase: NFI81_19590.
2-Phospho-D-glycerate <=> 3-Phospho-D-glycerate (R01518, EC 5.4.2.12). Catalysed by 2,3-bisphosphoglycerate-independent phosphoglycerate mutase: gpmI (NFI81_16440).
Formaldehyde => Formate. Formaldehyde + NAD+ + H2O <=> Formate + NADH + H+ (R00604, EC 1.2.1.46). Catalysed by glutathione-independent formaldehyde dehydrogenase: fdhA (NFI81_25180), NFI81_11235.
